A KEGG organism pathway
Organism: Pseudomyrmex gracilis (graceful twig ant) (Eukaryotes > Animals > Insects > Hymenoptera)
Genes are placed on KEGG's reference pathway by orthology. The organism may not use every step.

Genes
  Cdk7 (109859311): cyclin-dependent kinase 7 [K02202; EC 2.7.11.22, 2.7.11.23]
  TfIIA-L (109855902): transcription initiation factor TFIIA large subunit [K03122]
  TfIIA-S (109852415): transcription initiation factor TFIIA small subunit [K03123]
  TfIIB (109859035): transcription initiation factor TFIIB [K03124]
  Taf1 (109858631): transcription initiation factor TFIID subunit 1 [K03125; EC 2.3.1.48, 2.7.11.1]
  Taf13 (109863380): transcription initiation factor TFIID subunit 13 [K03127]
  Taf2 (109858568): transcription initiation factor TFIID subunit 2 isoform X1 [K03128]
  Taf4 (109854106): transcription initiation factor TFIID subunit 4 [K03129]
  109855394: transcription initiation factor TFIID subunit 6 [K03131]
  Taf7 (109858216): transcription initiation factor TFIID subunit 7 [K03132]
  Taf9 (109856449): transcription initiation factor TFIID subunit 9B [K03133]
  109855684: transcription initiation factor TFIID subunit 10 [K03134]
  Taf11 (109864262): transcription initiation factor TFIID subunit 11 [K03135]
  TfIIEalpha (109855252): transcription initiation factor TFIIE subunit alpha [K03136]
  TfIIEbeta (109861701): transcription initiation factor TFIIE subunit beta [K03137]
  TfIIFalpha (109862518): transcription initiation factor TFIIF subunit alpha [K03138]
  TfIIFbeta (109863189): transcription initiation factor TFIIF subunit beta [K03139; EC 5.6.2.-]
  Tfb1 (109854726): transcription initiation factor TFIIH subunit 1 [K03141]
  Ssl1 (109864116): transcription initiation factor TFIIH subunit 2 [K03142]
  Tfb4 (109857686): transcription initiation factor TFIIH subunit 3 [K03143]
  mrn (109863570): transcription initiation factor TFIIH subunit 4 [K03144]
  CycH (109852802): cyclin H [K06634]
  Mat1 (109854328): CDK-activating kinase assembly factor MAT1 [K10842]
  hay (109857080): DNA excision repair protein haywire isoform X1 [K10843; EC 5.6.2.4]
  Xpd (109857444): TFIIH basal transcription factor complex helicase XPD subunit isoform X1 [K10844; EC 5.6.2.3]
  Tfb5 (109861090): TFIIH basal transcription factor complex TTD-A subunit [K10845]
  Taf8 (109857521): transcription initiation factor TFIID subunit 8 [K14649]
  Taf3 (109853144): transcription initiation factor TFIID subunit 3 [K14650]

This pathway is Basal transcription factors - Pseudomyrmex gracilis (graceful twig ant).
KEGG pathway pgc03022
Class: Genetic Information Processing > Transcription
